# Phenylalanine, tyrosine and tryptophan biosynthesis - Coregonus clupeaformis (lake whitefish)
KEGG pathway cclu00400
Organism: Coregonus clupeaformis (lake whitefish) (Eukaryotes > Animals > Fishes > other Teleostei)
Projected from a reference pathway through KEGG orthologs, so not all of it need apply to this organism.
Class: Metabolism > Amino acid metabolism

## Reactions
Phenylpyruvate <=> L-Phenylalanine. L-Phenylalanine + 2-Oxoglutarate <=> Phenylpyruvate + L-Glutamate (R00694, EC 2.6.1.1, 2.6.1.5). Catalysed by tyrosine aminotransferase: 121531815, 121576697; aspartate aminotransferase, cytoplasmic: 121533211, 121547086, 121574926, got1l1 (121587347); aspartate aminotransferase, mitochondrial: 121531881, got2b (121558012), 121576635.
3-(4-Hydroxyphenyl)pyruvate <=> L-Tyrosine. L-Tyrosine + 2-Oxoglutarate <=> 3-(4-Hydroxyphenyl)pyruvate + L-Glutamate (R00734, EC 2.6.1.1, 2.6.1.5). Catalysed by tyrosine aminotransferase: 121531815, 121576697; aspartate aminotransferase, cytoplasmic: 121533211, 121547086, 121574926, got1l1; aspartate aminotransferase, mitochondrial: 121531881, got2b, 121576635.
L-Phenylalanine => Phenylpyruvate. L-Phenylalanine + H2O + Oxygen <=> Phenylpyruvate + Ammonia + Hydrogen peroxide (R00689, EC 1.4.3.2). Catalysed by L-amino-acid oxidase: 121532047, 121565117, 121567622.
L-Tyrosine => 3-(4-Hydroxyphenyl)pyruvate. L-Tyrosine + H2O + Oxygen <=> 3-(4-Hydroxyphenyl)pyruvate + Ammonia + Hydrogen peroxide (R00729, EC 1.4.3.2). Catalysed by L-amino-acid oxidase: 121532047, 121565117, 121567622.
